Protein glycosylation in Sander lucioperca (part 2 of 2)

Class: Protein modification. Proteins placed by automatic annotation (unreviewed entries).

Member: 4-galactosyl-N-acetylglucosaminide 3-alpha-L-fucosyltransferase (EC 2.4.1.152). Genes: ENSSLUG00000014986.1 (A0A8C9Z9T1)
  an N-acetyl-alpha-neuraminyl-(2->3)-beta-D-galactosyl-(1->4)-N-acetyl-beta-D-glucosaminyl derivative + GDP-beta-L-fucose = an alpha-Neu5Ac-(2->3)-beta-D-Gal-(1->4)-[alpha-L-Fuc-(1->3)]-beta-D-GlcNAc derivative + GDP + H(+) [RHEA:56076]
  a beta-D-galactosyl-(1->4)-N-acetyl-beta-D-glucosaminyl derivative + GDP-beta-L-fucose = a beta-D-galactosyl-(1->4)-[alpha-L-fucosyl-(1->3)]-N-acetyl-beta-D-glucosaminyl derivative + GDP + H(+) [RHEA:14257]
  a neolactoside nLc4Cer + GDP-beta-L-fucose = a neolactoside III(3)-alpha-Fuc-nLc4Cer + GDP + H(+) [RHEA:48376]
  an alpha-Neu5Ac-(2->3)-beta-D-Gal-(1->4)-beta-D-GlcNAc-(1->3)-beta-D-Gal-(1->4)-beta-D-GlcNAc derivative + GDP-beta-L-fucose = an alpha-Neu5Ac-(2->3)-beta-D-Gal-(1->4)-beta-D-GlcNAc-(1->3)-beta-D-Gal-(1->4)-[alpha-L-Fuc-(1->3)]-beta-D-GlcNAc derivative + GDP + H(+) [RHEA:68044]
  beta-D-Gal-(1->4)-beta-D-GlcNAc-(1->3)-beta-D-Gal-(1->4)-D-Glc + GDP-beta-L-fucose = beta-D-Gal-(1->4)-[alpha-L-Fuc-(1->3)]-beta-D-GlcNAc-(1->3)-beta-D-Gal-(1->4)-D-Glc + GDP + H(+) [RHEA:77187]
  an alpha-L-Fuc-(1->2)-beta-D-Gal-(1->4)-beta-D-GlcNAc derivative + GDP-beta-L-fucose = an alpha-L-Fuc-(1->2)-beta-D-Gal-(1->4)-[alpha-L-Fuc-(1->3)]-beta-D-GlcNAc derivative + GDP + H(+) [RHEA:77191]
  alpha-D-galactosyl-(1->3)-beta-D-galactosyl-(1->4)-N-acetyl-beta-D-glucosaminyl-(1->3)-beta-D-galactosyl-(1->4)-beta-D-glucosyl-(1<->1')-ceramide + GDP-beta-L-fucose = a neolactoside IV(3)-alpha-Gal,III(3)-alpha-Fuc-nLc4Cer + GDP + H(+) [RHEA:48380]
  alpha-N-glycoloylneuraminosyl-(2->3)-beta-D-galactosyl-(1->4)-N-acetyl-beta-D-glucosaminyl-(1->3)-beta-D-galactosyl-(1->4)-N-acetyl-beta-D-glucosaminyl-(1->3)-beta-D-galactosyl-(1->4)-beta-D-glucosyl-(1<->1')-ceramide + GDP-beta-L-fucose = alpha-N-glycoloylneuraminosyl-(2->3)-beta-D-galactosyl-(1->4)-N-acetyl-beta-D-glucosaminyl-(1->3)-beta-D-galactosyl-(1->4)-[alpha-L-fucosyl-(1->3)]-N-acetyl-beta-D-glucosaminyl-(1->3)-beta-D-galactosyl-(1->4)-beta-D-glucosyl-(1<->1')-ceramide + GDP + H(+) [RHEA:48388]
Member: 4-galactosyl-N-acetylglucosaminide 3-alpha-L-fucosyltransferase (EC 2.4.1.152). Genes: ENSSLUG00000013575.1 (A0A8C9YV79)
  an N-acetyl-alpha-neuraminyl-(2->3)-beta-D-galactosyl-(1->4)-N-acetyl-beta-D-glucosaminyl derivative + GDP-beta-L-fucose = an alpha-Neu5Ac-(2->3)-beta-D-Gal-(1->4)-[alpha-L-Fuc-(1->3)]-beta-D-GlcNAc derivative + GDP + H(+) [RHEA:56076]
  a beta-D-galactosyl-(1->4)-N-acetyl-beta-D-glucosaminyl derivative + GDP-beta-L-fucose = a beta-D-galactosyl-(1->4)-[alpha-L-fucosyl-(1->3)]-N-acetyl-beta-D-glucosaminyl derivative + GDP + H(+) [RHEA:14257]
  an alpha-Neu5Ac-(2->3)-beta-D-Gal-(1->4)-beta-D-GlcNAc-(1->3)-beta-D-Gal-(1->4)-beta-D-GlcNAc derivative + GDP-beta-L-fucose = an alpha-Neu5Ac-(2->3)-beta-D-Gal-(1->4)-beta-D-GlcNAc-(1->3)-beta-D-Gal-(1->4)-[alpha-L-Fuc-(1->3)]-beta-D-GlcNAc derivative + GDP + H(+) [RHEA:68044]
  a neolactoside nLc4Cer + GDP-beta-L-fucose = a neolactoside III(3)-alpha-Fuc-nLc4Cer + GDP + H(+) [RHEA:48376]
  alpha-D-galactosyl-(1->3)-beta-D-galactosyl-(1->4)-N-acetyl-beta-D-glucosaminyl-(1->3)-beta-D-galactosyl-(1->4)-beta-D-glucosyl-(1<->1')-ceramide + GDP-beta-L-fucose = a neolactoside IV(3)-alpha-Gal,III(3)-alpha-Fuc-nLc4Cer + GDP + H(+) [RHEA:48380]
  an alpha-L-Fuc-(1->2)-beta-D-Gal-(1->4)-beta-D-GlcNAc derivative + GDP-beta-L-fucose = an alpha-L-Fuc-(1->2)-beta-D-Gal-(1->4)-[alpha-L-Fuc-(1->3)]-beta-D-GlcNAc derivative + GDP + H(+) [RHEA:77191]
  alpha-N-glycoloylneuraminosyl-(2->3)-beta-D-galactosyl-(1->4)-N-acetyl-beta-D-glucosaminyl-(1->3)-beta-D-galactosyl-(1->4)-N-acetyl-beta-D-glucosaminyl-(1->3)-beta-D-galactosyl-(1->4)-beta-D-glucosyl-(1<->1')-ceramide + GDP-beta-L-fucose = alpha-N-glycoloylneuraminosyl-(2->3)-beta-D-galactosyl-(1->4)-N-acetyl-beta-D-glucosaminyl-(1->3)-beta-D-galactosyl-(1->4)-[alpha-L-fucosyl-(1->3)]-N-acetyl-beta-D-glucosaminyl-(1->3)-beta-D-galactosyl-(1->4)-beta-D-glucosyl-(1<->1')-ceramide + GDP + H(+) [RHEA:48388]
  beta-D-Gal-(1->4)-beta-D-GlcNAc-(1->3)-beta-D-Gal-(1->4)-D-Glc + GDP-beta-L-fucose = beta-D-Gal-(1->4)-[alpha-L-Fuc-(1->3)]-beta-D-GlcNAc-(1->3)-beta-D-Gal-(1->4)-D-Glc + GDP + H(+) [RHEA:77187]
Member: 4-galactosyl-N-acetylglucosaminide 3-alpha-L-fucosyltransferase (EC 2.4.1.152). Genes: ENSSLUG00000014729.1 (A0A8C9Z2W7)
  an N-acetyl-alpha-neuraminyl-(2->3)-beta-D-galactosyl-(1->4)-N-acetyl-beta-D-glucosaminyl derivative + GDP-beta-L-fucose = an alpha-Neu5Ac-(2->3)-beta-D-Gal-(1->4)-[alpha-L-Fuc-(1->3)]-beta-D-GlcNAc derivative + GDP + H(+) [RHEA:56076]
  a beta-D-galactosyl-(1->4)-N-acetyl-beta-D-glucosaminyl derivative + GDP-beta-L-fucose = a beta-D-galactosyl-(1->4)-[alpha-L-fucosyl-(1->3)]-N-acetyl-beta-D-glucosaminyl derivative + GDP + H(+) [RHEA:14257]
  an alpha-Neu5Ac-(2->3)-beta-D-Gal-(1->4)-beta-D-GlcNAc-(1->3)-beta-D-Gal-(1->4)-beta-D-GlcNAc derivative + GDP-beta-L-fucose = an alpha-Neu5Ac-(2->3)-beta-D-Gal-(1->4)-beta-D-GlcNAc-(1->3)-beta-D-Gal-(1->4)-[alpha-L-Fuc-(1->3)]-beta-D-GlcNAc derivative + GDP + H(+) [RHEA:68044]
  a neolactoside nLc4Cer + GDP-beta-L-fucose = a neolactoside III(3)-alpha-Fuc-nLc4Cer + GDP + H(+) [RHEA:48376]
  alpha-N-glycoloylneuraminosyl-(2->3)-beta-D-galactosyl-(1->4)-N-acetyl-beta-D-glucosaminyl-(1->3)-beta-D-galactosyl-(1->4)-N-acetyl-beta-D-glucosaminyl-(1->3)-beta-D-galactosyl-(1->4)-beta-D-glucosyl-(1<->1')-ceramide + GDP-beta-L-fucose = alpha-N-glycoloylneuraminosyl-(2->3)-beta-D-galactosyl-(1->4)-N-acetyl-beta-D-glucosaminyl-(1->3)-beta-D-galactosyl-(1->4)-[alpha-L-fucosyl-(1->3)]-N-acetyl-beta-D-glucosaminyl-(1->3)-beta-D-galactosyl-(1->4)-beta-D-glucosyl-(1<->1')-ceramide + GDP + H(+) [RHEA:48388]
  alpha-D-galactosyl-(1->3)-beta-D-galactosyl-(1->4)-N-acetyl-beta-D-glucosaminyl-(1->3)-beta-D-galactosyl-(1->4)-beta-D-glucosyl-(1<->1')-ceramide + GDP-beta-L-fucose = a neolactoside IV(3)-alpha-Gal,III(3)-alpha-Fuc-nLc4Cer + GDP + H(+) [RHEA:48380]
  an alpha-L-Fuc-(1->2)-beta-D-Gal-(1->4)-beta-D-GlcNAc derivative + GDP-beta-L-fucose = an alpha-L-Fuc-(1->2)-beta-D-Gal-(1->4)-[alpha-L-Fuc-(1->3)]-beta-D-GlcNAc derivative + GDP + H(+) [RHEA:77191]
  beta-D-Gal-(1->4)-beta-D-GlcNAc-(1->3)-beta-D-Gal-(1->4)-D-Glc + GDP-beta-L-fucose = beta-D-Gal-(1->4)-[alpha-L-Fuc-(1->3)]-beta-D-GlcNAc-(1->3)-beta-D-Gal-(1->4)-D-Glc + GDP + H(+) [RHEA:77187]
Member: 4-galactosyl-N-acetylglucosaminide 3-alpha-L-fucosyltransferase (EC 2.4.1.152). Genes: ENSSLUG00000014716.1 (A0A8C9Z0S2)
  an N-acetyl-alpha-neuraminyl-(2->3)-beta-D-galactosyl-(1->4)-N-acetyl-beta-D-glucosaminyl derivative + GDP-beta-L-fucose = an alpha-Neu5Ac-(2->3)-beta-D-Gal-(1->4)-[alpha-L-Fuc-(1->3)]-beta-D-GlcNAc derivative + GDP + H(+) [RHEA:56076]
  a beta-D-galactosyl-(1->4)-N-acetyl-beta-D-glucosaminyl derivative + GDP-beta-L-fucose = a beta-D-galactosyl-(1->4)-[alpha-L-fucosyl-(1->3)]-N-acetyl-beta-D-glucosaminyl derivative + GDP + H(+) [RHEA:14257]
  an alpha-Neu5Ac-(2->3)-beta-D-Gal-(1->4)-beta-D-GlcNAc-(1->3)-beta-D-Gal-(1->4)-beta-D-GlcNAc derivative + GDP-beta-L-fucose = an alpha-Neu5Ac-(2->3)-beta-D-Gal-(1->4)-beta-D-GlcNAc-(1->3)-beta-D-Gal-(1->4)-[alpha-L-Fuc-(1->3)]-beta-D-GlcNAc derivative + GDP + H(+) [RHEA:68044]
  a neolactoside nLc4Cer + GDP-beta-L-fucose = a neolactoside III(3)-alpha-Fuc-nLc4Cer + GDP + H(+) [RHEA:48376]
  alpha-N-glycoloylneuraminosyl-(2->3)-beta-D-galactosyl-(1->4)-N-acetyl-beta-D-glucosaminyl-(1->3)-beta-D-galactosyl-(1->4)-N-acetyl-beta-D-glucosaminyl-(1->3)-beta-D-galactosyl-(1->4)-beta-D-glucosyl-(1<->1')-ceramide + GDP-beta-L-fucose = alpha-N-glycoloylneuraminosyl-(2->3)-beta-D-galactosyl-(1->4)-N-acetyl-beta-D-glucosaminyl-(1->3)-beta-D-galactosyl-(1->4)-[alpha-L-fucosyl-(1->3)]-N-acetyl-beta-D-glucosaminyl-(1->3)-beta-D-galactosyl-(1->4)-beta-D-glucosyl-(1<->1')-ceramide + GDP + H(+) [RHEA:48388]
  an alpha-L-Fuc-(1->2)-beta-D-Gal-(1->4)-beta-D-GlcNAc derivative + GDP-beta-L-fucose = an alpha-L-Fuc-(1->2)-beta-D-Gal-(1->4)-[alpha-L-Fuc-(1->3)]-beta-D-GlcNAc derivative + GDP + H(+) [RHEA:77191]
  beta-D-Gal-(1->4)-beta-D-GlcNAc-(1->3)-beta-D-Gal-(1->4)-D-Glc + GDP-beta-L-fucose = beta-D-Gal-(1->4)-[alpha-L-Fuc-(1->3)]-beta-D-GlcNAc-(1->3)-beta-D-Gal-(1->4)-D-Glc + GDP + H(+) [RHEA:77187]
  alpha-D-galactosyl-(1->3)-beta-D-galactosyl-(1->4)-N-acetyl-beta-D-glucosaminyl-(1->3)-beta-D-galactosyl-(1->4)-beta-D-glucosyl-(1<->1')-ceramide + GDP-beta-L-fucose = a neolactoside IV(3)-alpha-Gal,III(3)-alpha-Fuc-nLc4Cer + GDP + H(+) [RHEA:48380]
Member: 4-galactosyl-N-acetylglucosaminide 3-alpha-L-fucosyltransferase (EC 2.4.1.152). Genes: fut9a (A0A8C9YE15), ENSSLUG00000013575.1 (A0A8C9YY52), ENSSLUG00000014703.1 (A0A8C9YY66)
  an N-acetyl-alpha-neuraminyl-(2->3)-beta-D-galactosyl-(1->4)-N-acetyl-beta-D-glucosaminyl derivative + GDP-beta-L-fucose = an alpha-Neu5Ac-(2->3)-beta-D-Gal-(1->4)-[alpha-L-Fuc-(1->3)]-beta-D-GlcNAc derivative + GDP + H(+) [RHEA:56076]
  a beta-D-galactosyl-(1->4)-N-acetyl-beta-D-glucosaminyl derivative + GDP-beta-L-fucose = a beta-D-galactosyl-(1->4)-[alpha-L-fucosyl-(1->3)]-N-acetyl-beta-D-glucosaminyl derivative + GDP + H(+) [RHEA:14257]
  an alpha-Neu5Ac-(2->3)-beta-D-Gal-(1->4)-beta-D-GlcNAc-(1->3)-beta-D-Gal-(1->4)-beta-D-GlcNAc derivative + GDP-beta-L-fucose = an alpha-Neu5Ac-(2->3)-beta-D-Gal-(1->4)-beta-D-GlcNAc-(1->3)-beta-D-Gal-(1->4)-[alpha-L-Fuc-(1->3)]-beta-D-GlcNAc derivative + GDP + H(+) [RHEA:68044]
  a neolactoside nLc4Cer + GDP-beta-L-fucose = a neolactoside III(3)-alpha-Fuc-nLc4Cer + GDP + H(+) [RHEA:48376]
  beta-D-Gal-(1->4)-beta-D-GlcNAc-(1->3)-beta-D-Gal-(1->4)-D-Glc + GDP-beta-L-fucose = beta-D-Gal-(1->4)-[alpha-L-Fuc-(1->3)]-beta-D-GlcNAc-(1->3)-beta-D-Gal-(1->4)-D-Glc + GDP + H(+) [RHEA:77187]
  alpha-D-galactosyl-(1->3)-beta-D-galactosyl-(1->4)-N-acetyl-beta-D-glucosaminyl-(1->3)-beta-D-galactosyl-(1->4)-beta-D-glucosyl-(1<->1')-ceramide + GDP-beta-L-fucose = a neolactoside IV(3)-alpha-Gal,III(3)-alpha-Fuc-nLc4Cer + GDP + H(+) [RHEA:48380]
  alpha-N-glycoloylneuraminosyl-(2->3)-beta-D-galactosyl-(1->4)-N-acetyl-beta-D-glucosaminyl-(1->3)-beta-D-galactosyl-(1->4)-N-acetyl-beta-D-glucosaminyl-(1->3)-beta-D-galactosyl-(1->4)-beta-D-glucosyl-(1<->1')-ceramide + GDP-beta-L-fucose = alpha-N-glycoloylneuraminosyl-(2->3)-beta-D-galactosyl-(1->4)-N-acetyl-beta-D-glucosaminyl-(1->3)-beta-D-galactosyl-(1->4)-[alpha-L-fucosyl-(1->3)]-N-acetyl-beta-D-glucosaminyl-(1->3)-beta-D-galactosyl-(1->4)-beta-D-glucosyl-(1<->1')-ceramide + GDP + H(+) [RHEA:48388]
  an alpha-L-Fuc-(1->2)-beta-D-Gal-(1->4)-beta-D-GlcNAc derivative + GDP-beta-L-fucose = an alpha-L-Fuc-(1->2)-beta-D-Gal-(1->4)-[alpha-L-Fuc-(1->3)]-beta-D-GlcNAc derivative + GDP + H(+) [RHEA:77191]
Member: 4-galactosyl-N-acetylglucosaminide 3-alpha-L-fucosyltransferase (EC 2.4.1.152). Genes: ENSSLUG00000019520.1 (A0A8C9ZNW1)
  an N-acetyl-alpha-neuraminyl-(2->3)-beta-D-galactosyl-(1->4)-N-acetyl-beta-D-glucosaminyl derivative + GDP-beta-L-fucose = an alpha-Neu5Ac-(2->3)-beta-D-Gal-(1->4)-[alpha-L-Fuc-(1->3)]-beta-D-GlcNAc derivative + GDP + H(+) [RHEA:56076]
  a beta-D-galactosyl-(1->4)-N-acetyl-beta-D-glucosaminyl derivative + GDP-beta-L-fucose = a beta-D-galactosyl-(1->4)-[alpha-L-fucosyl-(1->3)]-N-acetyl-beta-D-glucosaminyl derivative + GDP + H(+) [RHEA:14257]
  an alpha-Neu5Ac-(2->3)-beta-D-Gal-(1->4)-beta-D-GlcNAc-(1->3)-beta-D-Gal-(1->4)-beta-D-GlcNAc derivative + GDP-beta-L-fucose = an alpha-Neu5Ac-(2->3)-beta-D-Gal-(1->4)-beta-D-GlcNAc-(1->3)-beta-D-Gal-(1->4)-[alpha-L-Fuc-(1->3)]-beta-D-GlcNAc derivative + GDP + H(+) [RHEA:68044]
  a neolactoside nLc4Cer + GDP-beta-L-fucose = a neolactoside III(3)-alpha-Fuc-nLc4Cer + GDP + H(+) [RHEA:48376]
  beta-D-Gal-(1->4)-beta-D-GlcNAc-(1->3)-beta-D-Gal-(1->4)-D-Glc + GDP-beta-L-fucose = beta-D-Gal-(1->4)-[alpha-L-Fuc-(1->3)]-beta-D-GlcNAc-(1->3)-beta-D-Gal-(1->4)-D-Glc + GDP + H(+) [RHEA:77187]
  alpha-N-glycoloylneuraminosyl-(2->3)-beta-D-galactosyl-(1->4)-N-acetyl-beta-D-glucosaminyl-(1->3)-beta-D-galactosyl-(1->4)-N-acetyl-beta-D-glucosaminyl-(1->3)-beta-D-galactosyl-(1->4)-beta-D-glucosyl-(1<->1')-ceramide + GDP-beta-L-fucose = alpha-N-glycoloylneuraminosyl-(2->3)-beta-D-galactosyl-(1->4)-N-acetyl-beta-D-glucosaminyl-(1->3)-beta-D-galactosyl-(1->4)-[alpha-L-fucosyl-(1->3)]-N-acetyl-beta-D-glucosaminyl-(1->3)-beta-D-galactosyl-(1->4)-beta-D-glucosyl-(1<->1')-ceramide + GDP + H(+) [RHEA:48388]
  alpha-D-galactosyl-(1->3)-beta-D-galactosyl-(1->4)-N-acetyl-beta-D-glucosaminyl-(1->3)-beta-D-galactosyl-(1->4)-beta-D-glucosyl-(1<->1')-ceramide + GDP-beta-L-fucose = a neolactoside IV(3)-alpha-Gal,III(3)-alpha-Fuc-nLc4Cer + GDP + H(+) [RHEA:48380]
  an alpha-L-Fuc-(1->2)-beta-D-Gal-(1->4)-beta-D-GlcNAc derivative + GDP-beta-L-fucose = an alpha-L-Fuc-(1->2)-beta-D-Gal-(1->4)-[alpha-L-Fuc-(1->3)]-beta-D-GlcNAc derivative + GDP + H(+) [RHEA:77191]
Member: 4-galactosyl-N-acetylglucosaminide 3-alpha-L-fucosyltransferase (EC 2.4.1.152). Genes: ENSSLUG00000013575.1 (A0A8C9YYF3)
  an N-acetyl-alpha-neuraminyl-(2->3)-beta-D-galactosyl-(1->4)-N-acetyl-beta-D-glucosaminyl derivative + GDP-beta-L-fucose = an alpha-Neu5Ac-(2->3)-beta-D-Gal-(1->4)-[alpha-L-Fuc-(1->3)]-beta-D-GlcNAc derivative + GDP + H(+) [RHEA:56076]
  a beta-D-galactosyl-(1->4)-N-acetyl-beta-D-glucosaminyl derivative + GDP-beta-L-fucose = a beta-D-galactosyl-(1->4)-[alpha-L-fucosyl-(1->3)]-N-acetyl-beta-D-glucosaminyl derivative + GDP + H(+) [RHEA:14257]
  an alpha-Neu5Ac-(2->3)-beta-D-Gal-(1->4)-beta-D-GlcNAc-(1->3)-beta-D-Gal-(1->4)-beta-D-GlcNAc derivative + GDP-beta-L-fucose = an alpha-Neu5Ac-(2->3)-beta-D-Gal-(1->4)-beta-D-GlcNAc-(1->3)-beta-D-Gal-(1->4)-[alpha-L-Fuc-(1->3)]-beta-D-GlcNAc derivative + GDP + H(+) [RHEA:68044]
  a neolactoside nLc4Cer + GDP-beta-L-fucose = a neolactoside III(3)-alpha-Fuc-nLc4Cer + GDP + H(+) [RHEA:48376]
  an alpha-L-Fuc-(1->2)-beta-D-Gal-(1->4)-beta-D-GlcNAc derivative + GDP-beta-L-fucose = an alpha-L-Fuc-(1->2)-beta-D-Gal-(1->4)-[alpha-L-Fuc-(1->3)]-beta-D-GlcNAc derivative + GDP + H(+) [RHEA:77191]
  beta-D-Gal-(1->4)-beta-D-GlcNAc-(1->3)-beta-D-Gal-(1->4)-D-Glc + GDP-beta-L-fucose = beta-D-Gal-(1->4)-[alpha-L-Fuc-(1->3)]-beta-D-GlcNAc-(1->3)-beta-D-Gal-(1->4)-D-Glc + GDP + H(+) [RHEA:77187]
  alpha-N-glycoloylneuraminosyl-(2->3)-beta-D-galactosyl-(1->4)-N-acetyl-beta-D-glucosaminyl-(1->3)-beta-D-galactosyl-(1->4)-N-acetyl-beta-D-glucosaminyl-(1->3)-beta-D-galactosyl-(1->4)-beta-D-glucosyl-(1<->1')-ceramide + GDP-beta-L-fucose = alpha-N-glycoloylneuraminosyl-(2->3)-beta-D-galactosyl-(1->4)-N-acetyl-beta-D-glucosaminyl-(1->3)-beta-D-galactosyl-(1->4)-[alpha-L-fucosyl-(1->3)]-N-acetyl-beta-D-glucosaminyl-(1->3)-beta-D-galactosyl-(1->4)-beta-D-glucosyl-(1<->1')-ceramide + GDP + H(+) [RHEA:48388]
  alpha-D-galactosyl-(1->3)-beta-D-galactosyl-(1->4)-N-acetyl-beta-D-glucosaminyl-(1->3)-beta-D-galactosyl-(1->4)-beta-D-glucosyl-(1<->1')-ceramide + GDP-beta-L-fucose = a neolactoside IV(3)-alpha-Gal,III(3)-alpha-Fuc-nLc4Cer + GDP + H(+) [RHEA:48380]
Member. Genes: uggt2 (A0A8C9WVI7), uggt1 (A0A8C9XX53)
  N(4)-(alpha-D-Man-(1->2)-alpha-D-Man-(1->2)-alpha-D-Man-(1->3)-[alpha-D-Man-(1->2)-alpha-D-Man-(1->3)-[alpha-D-Man-(1->2)-alpha-D-Man-(1->6)]-alpha-D-Man-(1->6)]-beta-D-Man-(1->4)-beta-D-GlcNAc-(1->4)-beta-D-GlcNAc)-L-asparaginyl-[protein] (N-glucan mannose isomer 9A1,2,3B1,2,3) + UDP-alpha-D-glucose = N(4)-(alpha-D-Glc-(1->3)-alpha-D-Man-(1->2)-alpha-D-Man-(1->2)-alpha-D-Man-(1->3)-[alpha-D-Man-(1->2)-alpha-D-Man-(1->3)-[alpha-D-Man-(1->2)-alpha-D-Man-(1->6)]-alpha-D-Man-(1->6)]-beta-D-Man-(1->4)-beta-D-GlcNAc-(1->4)-beta-D-GlcNAc)-L-asparaginyl-[protein] + UDP + H(+) [RHEA:61304]
Member: peptide-O-fucosyltransferase (EC 2.4.1.221). Genes: LOC116035127 (A0A8D0CQG1), pofut1 (A0A8D0D4J8)
  L-seryl-[protein] + GDP-beta-L-fucose = 3-O-(alpha-L-fucosyl)-L-seryl-[protein] + GDP + H(+) [RHEA:63644]
  L-threonyl-[protein] + GDP-beta-L-fucose = 3-O-(alpha-L-fucosyl)-L-threonyl-[protein] + GDP + H(+) [RHEA:70491]
Member: peptide-O-fucosyltransferase (EC 2.4.1.221). Genes: fut11 (A0A8C9ZD21)
  L-threonyl-[protein] + GDP-beta-L-fucose = 3-O-(alpha-L-fucosyl)-L-threonyl-[protein] + GDP + H(+) [RHEA:70491]
  L-seryl-[protein] + GDP-beta-L-fucose = 3-O-(alpha-L-fucosyl)-L-seryl-[protein] + GDP + H(+) [RHEA:63644]
Member: peptide-O-fucosyltransferase (EC 2.4.1.221); 4-galactosyl-N-acetylglucosaminide 3-alpha-L-fucosyltransferase (EC 2.4.1.152). Genes: ENSSLUG00000009473.1 (A0A8C9Y8N2)
  L-threonyl-[protein] + GDP-beta-L-fucose = 3-O-(alpha-L-fucosyl)-L-threonyl-[protein] + GDP + H(+) [RHEA:70491]
  L-seryl-[protein] + GDP-beta-L-fucose = 3-O-(alpha-L-fucosyl)-L-seryl-[protein] + GDP + H(+) [RHEA:63644]
  an N-acetyl-alpha-neuraminyl-(2->3)-beta-D-galactosyl-(1->4)-N-acetyl-beta-D-glucosaminyl derivative + GDP-beta-L-fucose = an alpha-Neu5Ac-(2->3)-beta-D-Gal-(1->4)-[alpha-L-Fuc-(1->3)]-beta-D-GlcNAc derivative + GDP + H(+) [RHEA:56076]
  a beta-D-galactosyl-(1->4)-N-acetyl-beta-D-glucosaminyl derivative + GDP-beta-L-fucose = a beta-D-galactosyl-(1->4)-[alpha-L-fucosyl-(1->3)]-N-acetyl-beta-D-glucosaminyl derivative + GDP + H(+) [RHEA:14257]
  an alpha-Neu5Ac-(2->3)-beta-D-Gal-(1->4)-beta-D-GlcNAc-(1->3)-beta-D-Gal-(1->4)-beta-D-GlcNAc derivative + GDP-beta-L-fucose = an alpha-Neu5Ac-(2->3)-beta-D-Gal-(1->4)-beta-D-GlcNAc-(1->3)-beta-D-Gal-(1->4)-[alpha-L-Fuc-(1->3)]-beta-D-GlcNAc derivative + GDP + H(+) [RHEA:68044]
  an alpha-Neu5Ac-(2->3)-beta-D-Gal-(1->4)-beta-D-GlcNAc6S derivative + GDP-beta-L-fucose = an alpha-Neu5Ac-(2->3)-beta-D-Gal-(1->4)-[alpha-L-Fuc-(1->3)]-beta-D-GlcNAc6S derivative + GDP + H(+) [RHEA:62004]
Member: polyprenal reductase (EC 1.3.1.94); 3-oxo-5alpha-steroid 4-dehydrogenase (NADP(+)) (EC 1.3.1.22). Genes: srd5a3 (A0A8C9YK51)
  a di-trans,poly-cis-dolichal + NADP(+) = a di-trans,poly-cis-polyprenal + NADPH + H(+) [RHEA:80727]
  a 3-oxo-5alpha-steroid + NADP(+) = a 3-oxo-Delta(4)-steroid + NADPH + H(+) [RHEA:54384]
  17beta-hydroxy-5alpha-androstan-3-one + NADP(+) = testosterone + NADPH + H(+) [RHEA:50820]
  androst-4-ene-3,17-dione + NADPH + H(+) = 5alpha-androstan-3,17-dione + NADP(+) [RHEA:50816]
Other members. Genes: galnt1 (A0A8C9WYQ8), ddost (A0A8C9X086), mgat2 (A0A8C9X0Y1), tmtc2a (A0A8C9X2V4), LOC116067024 (A0A8C9X3V7), tmtc4 (A0A8C9X556), galnt18b (A0A8C9X9Q9), dad1 (A0A8C9XCI5), alg8 (A0A8C9XFP1), tusc3 (A0A8C9Y640), galnt9 (A0A8C9Y9S1), alg9 (A0A8C9YCX9), LOC116066120 (A0A8C9YG60), FUT7 (A0A8C9YLJ6), dpm3 (A0A8C9YTQ8), rpn1 (A0A8C9YYD7), galnt11 (A0A8C9YYN8), tmtc1 (A0A8C9YYU0), rpn2 (A0A8C9Z799), tmtc2b (A0A8C9Z9P9), tmtc3 (A0A8C9ZFQ6), LOC116060101 (A0A8C9ZKV2), ogt.1 (A0A8C9ZM07), ENSSLUG00000020891.1 (A0A8D0A4J1), galnt13 (A0A8D0A6E0), poc1bl (A0A8D0A6N7), b4galt6 (A0A8D0A8A8), galnt12 (A0A8D0A8E9), LOC116060297 (A0A8D0ADJ3), galnt17 (A0A8D0AGH9), galnt7 (A0A8D0AHC4), ostc (A0A8D0AJ62), LOC116053824 (A0A8D0AM13), LOC116053832 (A0A8D0ARP2), LOC116049362 (A0A8D0DCG9)
